A KEGG organism pathway
Organism: Candidatus Nucleicultrix amoebiphila (Prokaryotes > Bacteria > Alphaproteobacteria > Nucleicultrix)
Genes are placed on KEGG's reference pathway by orthology. The organism may not use every step.

[Interactions and regulation (reference wiring, genes placed by orthology)]
GQ61_08145 [fliN] inhibits GQ61_07835 [cheY] by dephosphorylation.
GQ61_07835 [cheY] acts indirectly on the complex of GQ61_08145 [fliN] + GQ61_00835 [fliM] + GQ61_08155 [fliG].
The complex of GQ61_08145 [fliN] + GQ61_00835 [fliM] + GQ61_08155 [fliG] acts indirectly on GQ61_07350 [motA].

[Genes]
GQ61_07835: hypothetical protein [K03413]
GQ61_08155: flagellar motor switch protein FliG [K02410]
GQ61_00835: hypothetical protein [K02416]
GQ61_08145: flagellar motor switch protein FliN [K02417]
GQ61_07350: flagellar motor protein MotA [K02556]

Name of this pathway: Bacterial chemotaxis - Candidatus Nucleicultrix amoebiphila
KEGG pathway naf02030
Class: Cellular Processes > Cell motility

Chemotaxis is the process by which cells sense chemical gradients in their environment and then move towards more favorable conditions. In chemotaxis, events at the receptors control autophosphorylation of the CheA histidine kinase, and the phosphohistidine is the substrate for the response regulator CheY, which catalyzes the transfer of the phosphoryl group to a conserved aspartate. The resulting CheY-P can interact with the switch mechanism in the motor. This interaction causes a change in behavior, such as in direction or speed of rotation of flagella.
